Organism: Terasakiispira papahanaumokuakeensis. Proteins placed by automatic annotation (unreviewed entries).

Sub-pathway: D-alanine from L-alanine
Step 1 of 1: alanine racemase (EC 5.1.1.1). Genes: BFW38_07250 (A0A1E2V8Y4)
  L-alanine = D-alanine [RHEA:20249]

Pathway: D-alanine biosynthesis (amino-acid biosynthesis) in Terasakiispira papahanaumokuakeensis.
